DNA replication in Rhodococcus wratislaviensis NBRC 100605

Class: Genetic information processing. Proteins placed by automatic annotation (unreviewed entries).

Member: ribonucleoside-diphosphate reductase (EC 1.17.4.1). Genes: nrdE (RW1_097_01480, X0Q4G5), nrdF (RW1_097_01490, X0RJI9)
  a 2'-deoxyribonucleoside 5'-diphosphate + [thioredoxin]-disulfide + H2O = a ribonucleoside 5'-diphosphate + [thioredoxin]-dithiol [RHEA:23252]
